Pathway: Butanoate metabolism - Fusarium graminearum
KEGG pathway fgr00650
Organism: Fusarium graminearum (Eukaryotes > Fungi > Ascomycetes > Sordariomycetes)
Projected from a reference pathway through KEGG orthologs, so not all of it need apply to this organism.
Class: Metabolism > Carbohydrate metabolism

[GABA (gamma-Aminobutyrate) shunt (module M00027, complete in this genome)]
1. L-Glutamate => 4-Aminobutanoate. L-Glutamate <=> 4-Aminobutanoate + CO2 (R00261, EC 4.1.1.15). Catalysed by glutamate decarboxylase: FGSG_01572, FGSG_07023, FGSG_08083, FGSG_13812.
2. 4-Aminobutanoate <=> Succinate semialdehyde. 4-Aminobutanoate + 2-Oxoglutarate <=> Succinate semialdehyde + L-Glutamate (R01648, EC 2.6.1.19). Catalysed by 4-aminobutyrate aminotransferase / (S)-3-amino-2-methylpropionate transaminase: FGSG_05554, FGSG_06751.
3. Succinate semialdehyde => Succinate. Succinate semialdehyde + NAD+ + H2O <=> Succinate + NADH + H+ (R00713, EC 1.2.1.16). Catalysed by succinate-semialdehyde dehydrogenase / glutarate-semialdehyde dehydrogenase: FGSG_04196, FGSG_06752, FGSG_11843. Alternatively: Succinate semialdehyde + NADP+ + H2O <=> Succinate + NADPH + H+ (R00714, EC 1.2.1.16, 1.2.1.79). Catalysed by succinate-semialdehyde dehydrogenase / glutarate-semialdehyde dehydrogenase: FGSG_04196, FGSG_06752, FGSG_11843.

[Ketone body biosynthesis, acetyl-CoA => acetoacetate/3-hydroxybutyrate/acetone (module M00088, partly present)]
1. Acetyl-CoA <=> Acetoacetyl-CoA. 2 Acetyl-CoA <=> CoA + Acetoacetyl-CoA (R00238, EC 2.3.1.9). Catalysed by acetyl-CoA C-acetyltransferase: FGSG_05087, FGSG_09321.
2. Acetoacetyl-CoA + Acetyl-CoA => (S)-3-Hydroxy-3-methylglutaryl-CoA. (S)-3-Hydroxy-3-methylglutaryl-CoA + CoA <=> Acetyl-CoA + H2O + Acetoacetyl-CoA (R01978, EC 2.3.3.10). Catalysed by hydroxymethylglutaryl-CoA synthase: FGSG_09266.
3. (S)-3-Hydroxy-3-methylglutaryl-CoA => Acetoacetate + Acetyl-CoA. (S)-3-Hydroxy-3-methylglutaryl-CoA <=> Acetyl-CoA + Acetoacetate (R01360, EC 4.1.3.4). Catalysed by hydroxymethylglutaryl-CoA lyase: FGSG_00638.
4. Acetoacetate <=> (R)-3-Hydroxybutanoate. Reaction R01361. No gene is listed for this step.
5. From the product of step 3: Acetoacetate => Acetone. Reaction R01366. No gene is listed for this step.

[Further reactions]
* Acetoacetate <=> Acetoacetyl-CoA. Succinyl-CoA + Acetoacetate <=> Succinate + Acetoacetyl-CoA (R00410, EC 2.8.3.5). Catalysed by 3-oxoacid CoA-transferase: FGSG_02146, FGSG_06342.
* Acetoacetate => Acetoacetyl-CoA. ATP + Acetoacetate + CoA <=> AMP + Diphosphate + Acetoacetyl-CoA (R01357, EC 6.2.1.16). Catalysed by acetoacetyl-CoA synthetase: FGSG_04103, FGSG_06090.
* Pyruvate => (S)-2-Acetolactate. (S)-2-Acetolactate + CO2 <=> 2 Pyruvate (R00226, EC 2.2.1.6). Catalysed by acetolactate synthase I/II/III large subunit: FGSG_01086; acetolactate synthase I/III small subunit: FGSG_06282.
* Crotonoyl-CoA <=> (S)-3-Hydroxybutanoyl-CoA. (S)-3-Hydroxybutanoyl-CoA <=> Crotonoyl-CoA + H2O (R03026, EC 4.2.1.17). Catalysed by enoyl-CoA hydratase: FGSG_03244, FGSG_11295, FGSG_13111.
* (S)-3-Hydroxybutanoyl-CoA <=> Acetoacetyl-CoA. (S)-3-Hydroxybutanoyl-CoA + NAD+ <=> Acetoacetyl-CoA + NADH + H+ (R01975, EC 1.1.1.35). Catalysed by 3-hydroxyacyl-CoA dehydrogenase: FGSG_00090.
* (S)-3-Hydroxybutanoyl-CoA <=> Acetoacetyl-CoA. (S)-3-Hydroxybutanoyl-CoA + NADP+ <=> Acetoacetyl-CoA + NADPH + H+ (R01976, EC 1.1.1.157). Catalysed by 3-hydroxybutyryl-CoA dehydrogenase: FGSG_06813.
* 2-Oxoglutarate => 2-Hydroxyglutarate. 2-Hydroxyglutarate + FAD <=> 2-Oxoglutarate + FADH2 (R03534, EC 1.1.99.2). Catalysed by 2-hydroxyglutarate dehydrogenase: FGSG_05122.

[Compounds on the reference map, across all species]
Pyruvate; Acetyl-CoA; L-Glutamate; 2-Oxoglutarate; Succinate; Succinyl-CoA; Fumarate; Methanol; Butanoyl-CoA; Acetoacetate; Acetone; Succinate semialdehyde; Butanoic acid; Acetoacetyl-CoA; 4-Aminobutanoate; (S)-3-Hydroxy-3-methylglutaryl-CoA; (R)-Malate; Diacetyl; (R)-Acetoin; Crotonoyl-CoA; 4-Hydroxybutanoic acid; (R)-3-Hydroxybutanoate; (S)-3-Hydroxybutanoyl-CoA; Maleic acid; Butanal; (S)-Acetoin; Propan-2-ol; Vinylacetyl-CoA; Glutaconyl-1-CoA; Butanoylphosphate; 2-Hydroxyglutarate; (R,R)-Butane-2,3-diol; (S,S)-Butane-2,3-diol; 2-Hydroxyglutaryl-CoA; (R)-3-Hydroxybutanoyl-CoA; (R)-3-((R)-3-Hydroxybutanoyloxy)butanoate; (S)-2-Acetolactate; 1-Butanol; Poly-beta-hydroxybutyrate; 3-Butynoate; 3-Butyn-1-al; 3-Butyn-1-ol; 4-Hydroxybutyryl-CoA; Methyl acetate; meso-2,3-Butanediol; Propane; Butane

[Modules complete in this genome]
* GABA (gamma-Aminobutyrate) shunt (M00027)

[Related pathways]
* Glycolysis / Gluconeogenesis; Citrate cycle (TCA cycle); Alanine, aspartate and glutamate metabolism; Arginine and proline metabolism; Pyruvate metabolism; Vitamin B6 metabolism
